Cysteine and methionine metabolism - Peromyscus leucopus (white-footed mouse)
KEGG pathway pleu00270
Organism: Peromyscus leucopus (white-footed mouse) (Eukaryotes > Animals > Mammals > Rodents)
Derived from the reference map by orthology, which does not show that the pathway is active here.
Class: Metabolism > Amino acid metabolism

Cysteine and methionine are sulfur-containing amino acids. Cysteine is synthesized from serine through different pathways in different organism groups. In bacteria and plants, cysteine is converted from serine (via acetylserine) by transfer of hydrogen sulfide. In animals, methionine-derived homocysteine is used as sulfur source and its condensation product with serine (cystathionine) is converted to cysteine. Cysteine is metabolized to pyruvate in multiple routes. Methionine is an essential amino acid, which animals cannot synthesize. In bacteria and plants, methionine is synthesized from aspartate. S-Adenosylmethionine (SAM), synthesized from methionine and ATP, is a methyl group donor in many important transfer reactions including DNA methylation for regulation of gene expression. SAM may also be used to regenerate methionine in the methionine salvage pathway.

[Methionine salvage pathway (module M00034, complete in this genome)]
1. L-Methionine => S-Adenosyl-L-methionine. Orthophosphate + Diphosphate + S-Adenosyl-L-methionine <=> ATP + L-Methionine + H2O (R00177, EC 2.5.1.6). Catalysed by S-adenosylmethionine synthetase: Mat1a (114681467), Mat2a (114681593), Mat2b (114689851).
2. S-Adenosyl-L-methionine => S-Adenosylmethioninamine. S-Adenosyl-L-methionine + H+ <=> S-Adenosylmethioninamine + CO2 (R00178, EC 4.1.1.50). Catalysed by S-adenosylmethionine decarboxylase: Amd1 (114687024).
3. S-Adenosylmethioninamine => 5'-Methylthioadenosine. S-Adenosylmethioninamine + Putrescine <=> 5'-Methylthioadenosine + Spermidine (R01920, EC 2.5.1.16). Catalysed by spermidine synthase: 114692386, Srm (114709664).
4. 5'-Methylthioadenosine => 5-Methylthio-D-ribose. Reaction R01401. No gene is listed for this step.
5. 5-Methylthio-D-ribose => S-Methyl-5-thio-D-ribose 1-phosphate. Reaction R04143. No gene is listed for this step.
- Alternative to steps 4-5: 5'-Methylthioadenosine => S-Methyl-5-thio-D-ribose 1-phosphate. 5'-Methylthioadenosine + Orthophosphate <=> Adenine + S-Methyl-5-thio-D-ribose 1-phosphate (R01402, EC 2.4.2.28). Catalysed by 5'-methylthioadenosine phosphorylase: Mtap (114698359); purine-nucleoside/S-methyl-5'-thioadenosine phosphorylase / adenosine deaminase: Lacc1 (114699400).
6. S-Methyl-5-thio-D-ribose 1-phosphate <=> S-Methyl-5-thio-D-ribulose 1-phosphate (R04420, EC 5.3.1.23). Catalysed by methylthioribose-1-phosphate isomerase: Mri1 (114684163).
7. S-Methyl-5-thio-D-ribulose 1-phosphate => 2,3-Diketo-5-methylthiopentyl-1-phosphate. S-Methyl-5-thio-D-ribulose 1-phosphate <=> 2,3-Diketo-5-methylthiopentyl-1-phosphate + H2O (R07392, EC 4.2.1.109). Catalysed by methylthioribulose-1-phosphate dehydratase: Apip (114699007).
8. 2,3-Diketo-5-methylthiopentyl-1-phosphate => 2-Hydroxy-3-keto-5-methylthiopentenyl-1-phosphate. Reaction R07393. No gene is listed for this step.
9. 2-Hydroxy-3-keto-5-methylthiopentenyl-1-phosphate => 1,2-Dihydroxy-5-(methylthio)pent-1-en-3-one. Reaction R07394. No gene is listed for this step.
- Alternative to steps 8-9: 2,3-Diketo-5-methylthiopentyl-1-phosphate => 1,2-Dihydroxy-5-(methylthio)pent-1-en-3-one. 2,3-Diketo-5-methylthiopentyl-1-phosphate + H2O <=> 1,2-Dihydroxy-5-(methylthio)pent-1-en-3-one + Orthophosphate (R07395, EC 3.1.3.77). Catalysed by enolase-phosphatase E1: Enoph1 (114695728).
10. 1,2-Dihydroxy-5-(methylthio)pent-1-en-3-one => 4-Methylthio-2-oxobutanoic acid. 1,2-Dihydroxy-5-(methylthio)pent-1-en-3-one + Oxygen <=> 4-Methylthio-2-oxobutanoic acid + Formate (R07364, EC 1.13.11.54). Catalysed by 1,2-dihydroxy-3-keto-5-methylthiopentene dioxygenase: 114700277, Adi1 (114702657).
11. 4-Methylthio-2-oxobutanoic acid => L-Methionine. 4-Methylthio-2-oxobutanoic acid + L-Glutamate <=> L-Methionine + 2-Oxoglutarate (R07396, EC 2.6.1.5). Catalysed by tyrosine aminotransferase: Tat (114708094).

[Methionine degradation (module M00035, complete in this genome)]
1. L-Methionine => S-Adenosyl-L-methionine. Reaction R00177 (Mat1a, Mat2a, Mat2b), as in step 1 of module M00034.
2. S-Adenosyl-L-methionine => S-Adenosyl-L-homocysteine. S-Adenosyl-L-methionine + DNA cytosine <=> S-Adenosyl-L-homocysteine + 5-Methylcytosine in DNA (R04858, EC 2.1.1.37). Catalysed by DNA (cytosine-5)-methyltransferase 1: 114692727, Dnmt1 (114695202), 114700472; DNA (cytosine-5)-methyltransferase 3: Dnmt3a (114697064), 114705546, 114705587.
3. S-Adenosyl-L-homocysteine => L-Homocysteine. S-Adenosyl-L-homocysteine + H2O <=> Adenosine + L-Homocysteine (R00192, EC 3.13.2.1). Catalysed by adenosylhomocysteinase: Ahcyl2 (114691076), Ahcyl1 (114700002), Ahcy (114706528).
4. L-Serine + L-Homocysteine => L-Cystathionine. L-Serine + L-Homocysteine <=> L-Cystathionine + H2O (R01290, EC 4.2.1.22). Catalysed by cystathionine beta-synthase: Cbs (114704001).

[Further reactions]
- L-Cystathionine => L-Homocysteine. L-Cystathionine + H2O <=> L-Homocysteine + Ammonia + Pyruvate (R01286, EC 4.4.1.13). Catalysed by kynurenine---oxoglutarate transaminase / cysteine-S-conjugate beta-lyase / glutamine---phenylpyruvate transaminase: Kyat3 (114681712), Kyat1 (114702736), 114709784.
- L-Homocysteine => L-Methionine. 5-Methyltetrahydrofolate + L-Homocysteine <=> Tetrahydrofolate + L-Methionine (R00946, EC 2.1.1.13). Catalysed by 5-methyltetrahydrofolate--homocysteine methyltransferase: Mtr (114685073).
- L-Cystathionine <=> L-Cysteine. L-Cystathionine + H2O <=> L-Cysteine + Ammonia + 2-Oxobutanoate (R01001, EC 4.4.1.1). Catalysed by cystathionine gamma-lyase: Cth (114707605).
- 4-Methylthio-2-oxobutanoic acid => L-Methionine. L-Methionine + H2O + Oxygen <=> 4-Methylthio-2-oxobutanoic acid + Ammonia + Hydrogen peroxide (R00648, EC 1.4.3.2). Catalysed by L-amino-acid oxidase: Il4i1 (114684326), 114686459, 114704946.
- S-Adenosyl-L-methionine => S-Adenosyl-L-homocysteine. S-Adenosyl-L-methionine + Glycine <=> S-Adenosyl-L-homocysteine + Sarcosine (R00367, EC 2.1.1.20). Catalysed by glycine N-methyltransferase: Gnmt (114705340).
- S-Adenosylmethioninamine => 5'-Methylthioadenosine. S-Adenosylmethioninamine + Spermidine <=> 5'-Methylthioadenosine + Spermine (R02869, EC 2.5.1.22). Catalysed by spermine synthase: Sms (114695779).
- 1,2-Dihydroxy-5-(methylthio)pent-1-en-3-one => 3-(Methylthio)propanoate. 1,2-Dihydroxy-5-(methylthio)pent-1-en-3-one + Oxygen <=> 3-(Methylthio)propanoate + Formate + CO (R07363, EC 1.13.11.53). Catalysed by 1,2-dihydroxy-3-keto-5-methylthiopentene dioxygenase: 114700277, Adi1.
- L-Homocysteine => L-Methionine. Betaine + L-Homocysteine <=> N,N-Dimethylglycine + L-Methionine (R02821, EC 2.1.1.5). Catalysed by betaine-homocysteine S-methyltransferase: Bhmt (114694686).
- L-Homocysteine => L-Methionine. S-Methyl-L-methionine + L-Homocysteine <=> 2 L-Methionine (R11063, EC 2.1.1.10). Catalysed by homocysteine S-methyltransferase: Bhmt2 (114694632).
- 2-Oxobutanoate <=> (S)-2-Aminobutanoate. (S)-2-Aminobutanoate + 2-Oxoglutarate <=> 2-Oxobutanoate + L-Glutamate (R10991, EC 2.6.1.42). Catalysed by branched-chain amino acid aminotransferase: Bcat2 (114684687), Bcat1 (114708468).
- (S)-2-Aminobutanoate => gamma-L-Glutamyl-L-2-aminobutyrate. ATP + L-Glutamate + (S)-2-Aminobutanoate <=> ADP + Orthophosphate + gamma-L-Glutamyl-L-2-aminobutyrate (R10993, EC 6.3.2.2). Catalysed by glutamate---cysteine ligase catalytic subunit: Gclc (114685253); glutamate---cysteine ligase regulatory subunit: Gclm (114700445), 114701348.
- gamma-L-Glutamyl-L-2-aminobutyrate => Ophthalmate. ATP + gamma-L-Glutamyl-L-2-aminobutyrate + Glycine <=> ADP + Orthophosphate + Ophthalmate (R10994, EC 6.3.2.3). Catalysed by glutathione synthase: Gss (114706569).
- 2-Oxobutanoate <=> (S)-2-Aminobutanoate. L-Alanine + 2-Oxobutanoate <=> Pyruvate + (S)-2-Aminobutanoate (R10992, EC 2.6.1.44). Catalysed by alanine-glyoxylate transaminase / (R)-3-amino-2-methylpropionate-pyruvate transaminase: Agxt2 (114710800).
- L-Cysteine <=> Pyruvate. L-Cysteine + H2O <=> Hydrogen sulfide + Pyruvate + Ammonia (R00782, EC 4.4.1.1, 4.4.1.13). Catalysed by kynurenine---oxoglutarate transaminase / cysteine-S-conjugate beta-lyase / glutamine---phenylpyruvate transaminase: Kyat3, Kyat1, 114709784; cystathionine gamma-lyase: Cth.
- L-Cysteine => 3-Sulfino-L-alanine. L-Cysteine + Oxygen <=> 3-Sulfino-L-alanine (R00893, EC 1.13.11.20). Catalysed by cysteine dioxygenase: Cdo1 (114710062).
- 3-Sulfino-L-alanine => 3-Sulfinylpyruvate. 3-Sulfino-L-alanine + 2-Oxoglutarate <=> 3-Sulfinylpyruvate + L-Glutamate (R02619, EC 2.6.1.1). Catalysed by aspartate aminotransferase, cytoplasmic: Got1l1 (114686800), Got1 (114706449); aspartate aminotransferase, mitochondrial: Got2 (114706282).
- Mercaptopyruvate => 3-Mercaptolactate. 3-Mercaptolactate + NAD+ <=> Mercaptopyruvate + NADH + H+ (R03104, EC 1.1.1.27). Catalysed by L-lactate dehydrogenase: 114685644, 114685648, 114685649, 114697278, Ldhb (114700286).
- Mercaptopyruvate => Pyruvate. Mercaptopyruvate + Thioredoxin <=> Hydrogen sulfide + Pyruvate + Thioredoxin disulfide (R03105, EC 2.8.1.2). Catalysed by thiosulfate/3-mercaptopyruvate sulfurtransferase: Mpst (114694225), Tst (114694226).
- L-Cysteine <=> Mercaptopyruvate. L-Cysteine + 2-Oxoglutarate <=> Mercaptopyruvate + Glutamate (R00896, EC 2.6.1.1). Catalysed by aspartate aminotransferase, cytoplasmic: Got1l1, Got1; aspartate aminotransferase, mitochondrial: Got2.
- L-Cysteate <=> 3-Sulfopyruvate. L-Cysteate + 2-Oxoglutarate <=> 3-Sulfopyruvate + L-Glutamate (R02433, EC 2.6.1.1). Catalysed by aspartate aminotransferase, cytoplasmic: Got1l1, Got1; aspartate aminotransferase, mitochondrial: Got2.
- L-Cystine => Thiocysteine. L-Cystine + H2O <=> Pyruvate + Ammonia + Thiocysteine (R02408, EC 4.4.1.1, 4.4.1.13). Catalysed by kynurenine---oxoglutarate transaminase / cysteine-S-conjugate beta-lyase / glutamine---phenylpyruvate transaminase: Kyat3, Kyat1, 114709784; cystathionine gamma-lyase: Cth.
- L-Serine => Dehydroalanine. L-Serine <=> Dehydroalanine + H2O (R00590, EC 4.3.1.17). Catalysed by L-serine/L-threonine ammonia-lyase: Sds (114699636), Sdsl (114699637).
- O-Phospho-L-serine <=> 3-Phosphonooxypyruvate. O-Phospho-L-serine + 2-Oxoglutarate <=> 3-Phosphonooxypyruvate + L-Glutamate (R04173, EC 2.6.1.52). Catalysed by phosphoserine aminotransferase: Psat1 (114696909).
- 3-Phosphonooxypyruvate <=> 3-Phospho-D-glycerate. 3-Phospho-D-glycerate + NAD+ <=> 3-Phosphonooxypyruvate + NADH + H+ (R01513, EC 1.1.1.95). Catalysed by D-3-phosphoglycerate dehydrogenase / 2-oxoglutarate reductase: 114686257, 114688197.
- (2R)-3-Sulfolactate <=> 3-Sulfopyruvate. (2R)-3-Sulfolactate + NAD+ <=> 3-Sulfopyruvate + NADH + H+ (R07136, EC 1.1.1.37). Catalysed by malate dehydrogenase: Mdh1 (114697941); malate dehydrogenase: Mdh2 (114710306).

[Compounds on the reference map, across all species]
S-Adenosyl-L-methionine; S-Adenosyl-L-homocysteine; Pyruvate; L-Alanine; L-Aspartate; Glutathione; Sulfate; L-Serine; L-Methionine; Sulfite; L-Cysteine; 2-Oxobutanoate; L-Homocysteine; 5'-Methylthioadenosine; 3-Phospho-D-glycerate; L-Homoserine; Hydrogen sulfide; Methanethiol; L-Aspartate 4-semialdehyde; L-Cystine; L-Cysteate; 3-Sulfino-L-alanine; D-Cysteine; Mercaptopyruvate; O-Acetyl-L-serine; O-Phospho-L-serine; O-Acetyl-L-homoserine; O-Phospho-L-homoserine; O-Succinyl-L-homoserine; S-Adenosylmethioninamine; 4-Methylthio-2-oxobutanoic acid; 1-Aminocyclopropane-1-carboxylate; L-Homocystine; Thiocysteine; Dehydroalanine; L-Cystathionine; (S)-2-Aminobutanoate; L-Methionine S-oxide; 4-Phospho-L-aspartate; 5-Methylthio-D-ribose; N-Formylmethionine; 3-Phosphonooxypyruvate; S-Inosyl-L-homocysteine; S-Ribosyl-L-homocysteine; S-Methyl-5-thio-D-ribose 1-phosphate; S-Methyl-5-thio-D-ribulose 1-phosphate; Nicotianamine; Aminoacyl-L-methionine; S-Glutathionyl-L-cysteine; 3-Sulfinylpyruvate; 3-Sulfopyruvate; 3-Mercaptolactate; S-Sulfo-L-cysteine; Ethylene; 3-(Methylthio)propanoate; Sulfur dioxide; 1-Deoxy-D-xylulose 5-phosphate; HSO3-; (S)-3-Sulfolactate; (2R)-3-Sulfolactate; 1,2-Dihydroxy-5-(methylthio)pent-1-en-3-one; 2,3-Diketo-5-methylthiopentyl-1-phosphate; 2-Hydroxy-3-keto-5-methylthiopentenyl-1-phosphate; N-Acyl-L-homoserine lactone; 5'-S-Methyl-5'-thioinosine; gamma-L-Glutamyl-L-2-aminobutyrate; Ophthalmate; S-Methyl-1-thio-D-xylulose 5-phosphate

[Modules complete in this genome]
- Methionine degradation (M00035)
- Methionine salvage pathway (M00034)
- Cysteine biosynthesis, homocysteine + serine => cysteine (M00338)

[Related pathways]
- Glycolysis / Gluconeogenesis; Alanine, aspartate and glutamate metabolism; Glycine, serine and threonine metabolism; Valine, leucine and isoleucine biosynthesis; Taurine and hypotaurine metabolism; Glutathione metabolism; Pyruvate metabolism; Propanoate metabolism; Pantothenate and CoA biosynthesis; Terpenoid backbone biosynthesis; Sulfur metabolism
